Adenosylcobalamin biosynthesis in Planococcus glaciei

Class: Cofactor biosynthesis. Proteins placed by automatic annotation (unreviewed entries).

Sub-pathway: adenosylcobalamin from cob(II)yrinate a,c-diamide
Step 2 of 7: corrinoid adenosyltransferase (EC 2.5.1.17). Genes: HF394_03095 (A0A7H8Q6S7), HF394_12440 (A0A7H8QBK4)
  2 cob(II)alamin + reduced [electron-transfer flavoprotein] + 2 ATP = 2 adenosylcob(III)alamin + 2 triphosphate + oxidized [electron-transfer flavoprotein] + 3 H(+) [RHEA:28671]
  2 cob(II)yrinate a,c diamide + reduced [electron-transfer flavoprotein] + 2 ATP = 2 adenosylcob(III)yrinate a,c-diamide + 2 triphosphate + oxidized [electron-transfer flavoprotein] + 3 H(+) [RHEA:11528]
Step 5 of 7: adenosylcobinamide-phosphate guanylyltransferase (EC 2.7.7.62); adenosylcobinamide kinase (EC 2.7.1.156). Genes: HF394_03120 (A0A7H8Q7Z4)
  adenosylcob(III)inamide phosphate + GTP + H(+) = adenosylcob(III)inamide-GDP + diphosphate [RHEA:22712]
  adenosylcob(III)inamide + GTP = adenosylcob(III)inamide phosphate + GDP + H(+) [RHEA:15765]
  adenosylcob(III)inamide + ATP = adenosylcob(III)inamide phosphate + ADP + H(+) [RHEA:15769]
Step 7 of 7: adenosylcobinamide-GDP ribazoletransferase (EC 2.7.8.26). Genes: cobS (HF394_03110, A0A7H8Q6R8)
  alpha-ribazole + adenosylcob(III)inamide-GDP = adenosylcob(III)alamin + GMP + H(+) [RHEA:16049]
  alpha-ribazole 5'-phosphate + adenosylcob(III)inamide-GDP = adenosylcob(III)alamin 5'-phosphate + GMP + H(+) [RHEA:23560]

Not placed at a step:
Member: threonine-phosphate decarboxylase (EC 4.1.1.81). Genes: HF394_03125 (A0A7H8Q828)
  O-phospho-L-threonine + H(+) = (R)-1-aminopropan-2-yl phosphate + CO2 [RHEA:11492]
Other members. Genes: HF394_03100 (A0A7H8Q6V3), cobQ (HF394_03115, A0A7H8Q729), cobD (HF394_03130, A0A7H8Q8R1)
